Hopanoid biosynthesis in Komagataeibacter saccharivorans

Class: Secondary metabolite biosynthesis. Proteins placed by automatic annotation (unreviewed entries).

Other members. Genes: shc (CD178_01159, A0A347WAQ8)
